A KEGG organism pathway
Organism: Thermoanaerobacter pseudethanolicus (Prokaryotes > Bacteria > Clostridia > Thermoanaerobacter)
The steps and any description are KEGG's general ones. This genome's genes are matched to them by orthology.

Reactions:
D-Ribose 5-phosphate + D-Glyceraldehyde 3-phosphate + L-Glutamine => Pyridoxal phosphate. D-Ribose 5-phosphate + D-Glyceraldehyde 3-phosphate + L-Glutamine <=> Pyridoxal phosphate + L-Glutamate + 3 H2O + Orthophosphate (R10089, EC 4.3.3.6). Catalysed by pyridoxal 5'-phosphate synthase pdxS subunit: Teth39_1560; pyridoxal 5'-phosphate synthase pdxT subunit: Teth39_1559.
O-Phospho-4-hydroxy-L-threonine => 4-Hydroxy-L-threonine. O-Phospho-4-hydroxy-L-threonine + H2O <=> 4-Hydroxy-L-threonine + Orthophosphate (R05086, EC 4.2.3.1). Catalysed by threonine synthase: Teth39_0141.

Name of this pathway: Vitamin B6 metabolism - Thermoanaerobacter pseudethanolicus
KEGG pathway tpd00750
Class: Metabolism > Metabolism of cofactors and vitamins

Modules complete in this genome:
Pyridoxal phosphate biosynthesis, R5P + glyceraldehyde-3P + glutamine => pyridoxal-P (M00916)
